Glycolysis/gluconeogenesis in Fulvimarina pelagi HTCC2506
Subsystem of AGORA2 Fulvimarina pelagi HTCC2506, a genome-scale metabolic model of Fulvimarina pelagi HTCC2506, version 2.01. It holds 25 reactions and 28 genes.

1. Acetyl Coenzyme A Synthetase (ACS), EC 6.2.1.1
   Acetate + ATP + CoA => Acetyl-CoA + AMP + Diphosphate  (cytosol)
   Genes: FP2506_RS06295 or FP2506_RS13860
   Rhea 23179; KEGG R00235; MetaNetX MNXR95413

2. pyruvate dehydrogenase (dihydrolipoamide) reversible (PDHbr), EC 2.3.1.12
   S-Acetyldihydrolipoamide + CoA <=> Acetyl-CoA + dihydrolipoamide  (cytosol)
   Genes: FP2506_RS05540
   MetaNetX MNXR55828

3. pyruvate dehydrogenase (dihydrolipoamide dehydrogenase) (PDHc), EC 1.8.1.4
   dihydrolipoamide + NAD+ => H+ + lipoamide + NADH  (cytosol)
   Genes: FP2506_RS16865 or FP2506_RS03075 or FP2506_RS05550
   MetaNetX MNXR55548

4. alcohol dehydrogenase (ethanol) (ALCD2x), EC 1.1.1.1, 1.1.1.71
   Ethanol + NAD+ <=> Acetaldehyde + H+ + NADH  (cytosol)
   Genes: FP2506_RS11055 or FP2506_RS08255 or FP2506_RS02370 or FP2506_RS01985 or FP2506_RS16805
   Rhea 25293; KEGG R00754; MetaNetX MNXR95725

5. Enolase (ENO), EC 4.2.1.11
   D-Glycerate 2-phosphate <=> H2O + Phosphoenolpyruvate  (cytosol)
   Genes: FP2506_RS10035 or FP2506_RS05020
   Rhea 10167; KEGG R00658; MetaNetX MNXR97932

6. Pyruvate Kinase (PYK), EC 2.7.1.40
   ADP + H+ + Phosphoenolpyruvate => ATP + Pyruvate  (cytosol)
   Genes: FP2506_RS04615
   Rhea 18160; KEGG R00200; MetaNetX MNXR103371

7. L-Lactate Dehydrogenase (LDH_L), EC 1.1.1.27
   L-lactate + NAD+ <=> H+ + NADH + Pyruvate  (cytosol)
   Genes: FP2506_RS13490
   Rhea 23447; KEGG R00703; MetaNetX MNXR101040

8. Pyruvate,phosphate dikinase. (PPDK), EC 2.7.9.1
   ATP + phosphate + Pyruvate => AMP + H+ + Phosphoenolpyruvate + Diphosphate  (cytosol)
   Genes: FP2506_RS01685
   MetaNetX MNXR4389

9. aldose 1-epimerase (glucose), reversible (GALM1r), EC 5.1.3.3
   beta D-glucose <=> D-glucose  (cytosol)
   Genes: FP2506_RS03800
   MetaNetX MNXR93728

10. Hexokinase (D-Glucose:ATP) (HEX1), EC 2.7.1.1, 2.7.1.2
   ATP + D-glucose => ADP + D-Glucose 6-phosphate + H+  (cytosol)
   Genes: FP2506_RS16100
   Rhea 17828; KEGG R00299; MetaNetX MNXR100612

11. alpha-D-Glucose 6-phosphate ketol-isomerase (G6PI), EC 5.3.1.9
   D-Glucose 6-phosphate <=> beta-D-glucose 6-phosphate  (cytosol)
   Genes: FP2506_RS14520
   MetaNetX MNXR69084

12. beta-D-Glucose 6-phosphate ketol-isomerase (G6PI3), EC 5.3.1.9
   beta-D-glucose 6-phosphate <=> D-Fructose 6-phosphate  (cytosol)
   Genes: FP2506_RS14520
   MetaNetX MNXR82946

13. Phosphofructokinase (PFK), EC 2.7.1.11
   ATP + D-Fructose 6-phosphate => ADP + D-Fructose 1,6-bisphosphate + H+  (cytosol)
   MetaNetX MNXR102507

14. Fructose-Bisphosphate Aldolase (FBA), EC 4.1.2.13
   D-Fructose 1,6-bisphosphate <=> Dihydroxyacetone phosphate + Glyceraldehyde 3-phosphate  (cytosol)
   Genes: FP2506_RS04345
   Rhea 14732; KEGG R01068; MetaNetX MNXR99459

15. Triose-Phosphate Isomerase (TPI), EC 5.3.1.1
   Dihydroxyacetone phosphate <=> Glyceraldehyde 3-phosphate  (cytosol)
   Genes: FP2506_RS10060
   KEGG R01015; MetaNetX MNXR104918

16. Glyceraldehyde-3-Phosphate Dehydrogenase (GAPD), EC 1.2.1.12, 1.2.1.59
   Glyceraldehyde 3-phosphate + NAD+ + phosphate <=> 3-Phospho-D-glyceroyl phosphate + H+ + NADH  (cytosol)
   Genes: FP2506_RS08210
   Rhea 10303; KEGG R01061; MetaNetX MNXR100040

17. Acylphosphatase (ACYP), EC 3.6.1.7
   3-Phospho-D-glyceroyl phosphate + H2O => 3-Phospho-D-glycerate + H+ + phosphate  (cytosol)
   Genes: FP2506_RS07270
   KEGG R01515; MetaNetX MNXR95410

18. Phosphoglycerate Kinase (PGK), EC 2.7.2.3
   3-Phospho-D-glycerate + ATP <=> 3-Phospho-D-glyceroyl phosphate + ADP  (cytosol)
   Genes: FP2506_RS08220
   Rhea 14804; KEGG R01512; MetaNetX MNXR102538

19. D-Glyceraldehyde-3-phosphate:NADP+ oxidoreductase(phosphorylating) (GAPD_NADP), EC 1.2.1.13, 1.2.1.59
   Glyceraldehyde 3-phosphate + NADP+ + phosphate <=> 3-Phospho-D-glyceroyl phosphate + H+ + NADPH  (cytosol)
   Genes: FP2506_RS08210
   MetaNetX MNXR50925

20. Phosphoglycerate Mutase (PGM), EC 5.4.2.1, 5.4.2.11, 5.4.2.12
   D-Glycerate 2-phosphate <=> 3-Phospho-D-glycerate  (cytosol)
   Genes: FP2506_RS07895
   Rhea 15904; KEGG R01518; MetaNetX MNXR102547

21. Fructose-Bisphosphatase (FBP), EC 3.1.3.11
   D-Fructose 1,6-bisphosphate + H2O => D-Fructose 6-phosphate + phosphate  (cytosol)
   Genes: FP2506_RS09170
   MetaNetX MNXR99465

22. Glucose-6-Phosphate Isomerase (PGI), EC 5.3.1.9
   D-Glucose 6-phosphate <=> D-Fructose 6-phosphate  (cytosol)
   Genes: FP2506_RS14520
   MetaNetX MNXR102535

23. Phosphoglucomutase (PGMT), EC 5.4.2.2, 5.4.2.5, 5.4.2.8
   D-Glucose 1-phosphate <=> D-Glucose 6-phosphate  (cytosol)
   Genes: FP2506_RS14500
   KEGG R08639; MetaNetX MNXR102548

24. glucose-1-phosphate adenylyltransferase (GLGC), EC 2.7.7.27
   ATP + D-Glucose 1-phosphate + H+ => ADP alpha-D-glucoside(2-) + Diphosphate  (cytosol)
   Genes: unknown gene and FP2506_RS14510
   MetaNetX MNXR33815

25. ATPD-glucose 6-phosphotransferase (HEXb), EC 2.7.1.1
   ATP + beta D-glucose => ADP + beta-D-glucose 6-phosphate + H+  (cytosol)
   Genes: FP2506_RS16100
   MetaNetX MNXR5673